A KEGG organism pathway
Organism: Leptothermofonsia sichuanensis (Prokaryotes > Bacteria > Cyanobacteriota > Leptothermofonsia)
Genes are placed on KEGG's reference pathway by orthology. The organism may not use every step.

Reaction sequence 1:
(1) Chorismate => Anthranilate. Chorismate + Ammonia <=> Anthranilate + Pyruvate + H2O (R00985, EC 4.1.3.27). Catalysed by anthranilate synthase component I: J5X98_02445; anthranilate synthase component II: J5X98_21785. Alternatively: Chorismate + L-Glutamine <=> Anthranilate + Pyruvate + L-Glutamate (R00986, EC 4.1.3.27). Catalysed by anthranilate synthase component I: J5X98_02445; anthranilate synthase component II: J5X98_21785.
(2) Anthranilate <=> N-(5-Phospho-D-ribosyl)anthranilate. N-(5-Phospho-D-ribosyl)anthranilate + Diphosphate <=> Anthranilate + 5-Phospho-alpha-D-ribose 1-diphosphate (R01073, EC 2.4.2.18). Catalysed by anthranilate phosphoribosyltransferase: trpD (J5X98_06510).
(3) N-(5-Phospho-D-ribosyl)anthranilate <=> 1-(2-Carboxyphenylamino)-1-deoxy-D-ribulose 5-phosphate (R03509, EC 5.3.1.24). Catalysed by phosphoribosylanthranilate isomerase: J5X98_24405.
(4) 1-(2-Carboxyphenylamino)-1-deoxy-D-ribulose 5-phosphate <=> Indoleglycerol phosphate. 1-(2-Carboxyphenylamino)-1-deoxy-D-ribulose 5-phosphate <=> Indoleglycerol phosphate + CO2 + H2O (R03508, EC 4.1.1.48). Catalysed by indole-3-glycerol phosphate synthase: trpC (J5X98_18375).
(5) Indoleglycerol phosphate <=> L-Tryptophan. L-Serine + Indoleglycerol phosphate <=> L-Tryptophan + D-Glyceraldehyde 3-phosphate + H2O (R02722, EC 4.2.1.20). Catalysed by tryptophan synthase alpha chain: trpA (J5X98_12090); tryptophan synthase beta chain: trpB (J5X98_17010).

Reaction sequence 2 (genes listed for only part of it):
(1) Phosphoenolpyruvate + D-Erythrose 4-phosphate => 2-Dehydro-3-deoxy-D-arabino-heptonate 7-phosphate. Phosphoenolpyruvate + D-Erythrose 4-phosphate + H2O <=> 2-Dehydro-3-deoxy-D-arabino-heptonate 7-phosphate + Orthophosphate (R01826, EC 2.5.1.54). Catalysed by 3-deoxy-7-phosphoheptulonate synthase: J5X98_03050; 3-deoxy-7-phosphoheptulonate synthase: aroF (J5X98_16470), aroF (J5X98_26975).
(2) 2-Dehydro-3-deoxy-D-arabino-heptonate 7-phosphate => 3-Dehydroquinate. 2-Dehydro-3-deoxy-D-arabino-heptonate 7-phosphate <=> 3-Dehydroquinate + Orthophosphate (R03083, EC 4.2.3.4). Catalysed by 3-dehydroquinate synthase: aroB (J5X98_15460).
(3) 3-Dehydroquinate <=> 3-Dehydroshikimate. 3-Dehydroquinate <=> 3-Dehydroshikimate + H2O (R03084, EC 4.2.1.10). Catalysed by 3-dehydroquinate dehydratase II: aroQ (J5X98_23705).
(4) 3-Dehydroshikimate <=> Shikimate. Reaction R02413. No gene is listed for this step.
(5) Shikimate => Shikimate 3-phosphate. ATP + Shikimate <=> ADP + Shikimate 3-phosphate (R02412, EC 2.7.1.71). Catalysed by shikimate kinase: J5X98_02470.
(6) Shikimate 3-phosphate <=> 5-O-(1-Carboxyvinyl)-3-phosphoshikimate. Phosphoenolpyruvate + Shikimate 3-phosphate <=> Orthophosphate + 5-O-(1-Carboxyvinyl)-3-phosphoshikimate (R03460, EC 2.5.1.19). Catalysed by 3-phosphoshikimate 1-carboxyvinyltransferase: aroA (J5X98_07260).
(7) 5-O-(1-Carboxyvinyl)-3-phosphoshikimate => Chorismate. 5-O-(1-Carboxyvinyl)-3-phosphoshikimate <=> Chorismate + Orthophosphate (R01714, EC 4.2.3.5). Catalysed by chorismate synthase: aroC (J5X98_25225).

Reaction sequence 3:
(1) Chorismate <=> Prephenate (R01715, EC 5.4.99.5). Catalysed by chorismate mutase: aroH (J5X98_26920).
(2) Prephenate => Phenylpyruvate. Prephenate <=> Phenylpyruvate + H2O + CO2 (R01373, EC 4.2.1.51). Catalysed by prephenate dehydratase: pheA (J5X98_07410).
(3) Phenylpyruvate <=> L-Phenylalanine. L-Phenylalanine + 2-Oxoglutarate <=> Phenylpyruvate + L-Glutamate (R00694, EC 2.6.1.1, 2.6.1.9). Catalysed by aspartate aminotransferase: J5X98_16610; histidinol-phosphate aminotransferase: J5X98_17725.

Reaction sequence 4:
(1) Chorismate <=> Prephenate. Reaction R01715 (aroH), as in step 1 of reaction sequence 3.
(2) Prephenate <=> 3-(4-Hydroxyphenyl)pyruvate. Prephenate + NAD+ <=> 3-(4-Hydroxyphenyl)pyruvate + CO2 + NADH + H+ (R01728, EC 1.3.1.12). Catalysed by prephenate dehydrogenase: tyrA (J5X98_20580).
(3) 3-(4-Hydroxyphenyl)pyruvate <=> L-Tyrosine. L-Tyrosine + 2-Oxoglutarate <=> 3-(4-Hydroxyphenyl)pyruvate + L-Glutamate (R00734, EC 2.6.1.1, 2.6.1.9). Catalysed by aspartate aminotransferase: J5X98_16610; histidinol-phosphate aminotransferase: J5X98_17725.

Further reactions:
L-Arogenate => L-Tyrosine. L-Arogenate + NADP+ <=> L-Tyrosine + CO2 + NADPH + H+ (R00733, EC 1.3.1.78). Catalysed by arogenate dehydrogenase (NADP+): J5X98_09300.
L-Arogenate => L-Phenylalanine. L-Arogenate <=> L-Phenylalanine + H2O + CO2 (R00691, EC 4.2.1.51). Catalysed by prephenate dehydratase: pheA.
Indoleglycerol phosphate <=> Indole. Indoleglycerol phosphate <=> Indole + D-Glyceraldehyde 3-phosphate (R02340, EC 4.2.1.20). Catalysed by tryptophan synthase alpha chain: trpA; tryptophan synthase beta chain: trpB.
Indole => L-Tryptophan. L-Serine + Indole <=> L-Tryptophan + H2O (R00674, EC 4.2.1.20). Catalysed by tryptophan synthase alpha chain: trpA; tryptophan synthase beta chain: trpB.

The pathway described above: Phenylalanine, tyrosine and tryptophan biosynthesis - Leptothermofonsia sichuanensis
KEGG pathway lsk00400
Class: Metabolism > Amino acid metabolism

Modules complete in this genome:
Tryptophan biosynthesis, chorismate => tryptophan (M00023)
